(R)-pantothenate biosynthesis in Clostridium chauvoei JF4335

Class: Cofactor biosynthesis. Proteins placed by automatic annotation (unreviewed entries).

Sub-pathway: (R)-pantoate from 3-methyl-2-oxobutanoate
Step 1 of 2: 3-methyl-2-oxobutanoate hydroxymethyltransferase (EC 2.1.2.11). Genes: tRNA-Pro-2_1 (CCH01_00230, A0A1U6IQ09)
  (6R)-5,10-methylene-5,6,7,8-tetrahydrofolate + 3-methyl-2-oxobutanoate + H2O = 2-dehydropantoate + (6S)-5,6,7,8-tetrahydrofolate [RHEA:11824]
Step 2 of 2: 2-dehydropantoate 2-reductase (EC 1.1.1.169). Genes: CCH01_20900 (S6FP06)
  (R)-pantoate + NADP(+) = 2-dehydropantoate + NADPH + H(+) [RHEA:16233]

Sub-pathway: beta-alanine from L-aspartate
Step 1 of 1: aspartate 1-decarboxylase (EC 4.1.1.11). Genes: panD (CCH01_00250, S6FPN9)
  L-aspartate + H(+) = beta-alanine + CO2 [RHEA:19497]

Sub-pathway: (R)-pantothenate from (R)-pantoate and beta-alanine
Step 1 of 1: pantoate--beta-alanine ligase (AMP-forming) (EC 6.3.2.1). Genes: panC (CCH01_00240, S6FCC1)
  (R)-pantoate + beta-alanine + ATP = (R)-pantothenate + AMP + diphosphate + H(+) [RHEA:10912]
